Organism: Thermodesulfatator autotrophicus. Proteins placed by automatic annotation (unreviewed entries).

Other members. Genes: TH606_01705 (A0A177E9P2)

Pathway: Fe-Mo cofactor biosynthesis (cofactor biosynthesis) in Thermodesulfatator autotrophicus.
